Metabolic network bigg_iSB619 of Staphylococcus aureus (strain N315): one group of reactions.

- Dihydrodipicolinate reductase (NADPH) (DHDPRy): NADPH + H(+) + (S)-2,3-dihydrodipicolinate => NADP(+) + (S)-2,3,4,5-tetrahydrodipicolinate [cytoplasm]. Genes: SA1228
- Ribonucleoside-diphosphate reductase (ADP) (RNDR1): ADP + Thioredoxin => [thioredoxin]-disulfide + dADP + H2O [cytoplasm]. Genes: nrdF and nrdE
- Ribonucleoside-diphosphate reductase (GDP) (RNDR2): GDP + Thioredoxin => [thioredoxin]-disulfide + dGDP + H2O [cytoplasm]. Genes: nrdF and nrdE
- Ribonucleoside-diphosphate reductase (CDP) (RNDR3): CDP + Thioredoxin => [thioredoxin]-disulfide + dCDP + H2O [cytoplasm]. Genes: nrdF and nrdE
- Ribonucleoside-diphosphate reductase (UDP) (RNDR4): UDP + Thioredoxin => [thioredoxin]-disulfide + dUDP + H2O [cytoplasm]. Genes: nrdF and nrdE
- Ribonucleoside triphosphate reductase ATP (RNTR1): ATP + Thioredoxin => [thioredoxin]-disulfide + dATP + H2O [cytoplasm]. Genes: nrdD
- Ribonucleoside triphosphate reductase GTP (RNTR2): GTP + Thioredoxin => [thioredoxin]-disulfide + dGTP + H2O [cytoplasm]. Genes: nrdD
- Ribonucleoside triphosphate reductase CTP (RNTR3): CTP + Thioredoxin => [thioredoxin]-disulfide + dCTP + H2O [cytoplasm]. Genes: nrdD
- Ribonucleoside triphosphate reductase UTP (RNTR4): UTP + Thioredoxin => [thioredoxin]-disulfide + dUTP + H2O [cytoplasm]. Genes: nrdD
- Formate dehydrogenase (FDH): NAD(+) + formate => NADH + CO2 [cytoplasm]. Genes: fdh and SA2102

Group: Oxidoreductases: acting on CH or CH2 groups (EC 1.17)
